Gene set: KEGG_E3_UBIQUITIN-PROTEIN_LIGASE_CCNP1IP1
Species: Populus trichocarpa
Database: PlantGSEA
Description: E3 ubiquitin-protein ligase CCNP1IP1

Genes (3):
- Potri.T085400
- Potri.011G104500
- Potri.001G383900
